Pathway: Arginine and proline metabolism - Lutzomyia longipalpis
KEGG pathway lll00330
Organism: Lutzomyia longipalpis (Eukaryotes > Animals > Insects > Diptera)
Projected from a reference pathway through KEGG orthologs, so not all of it need apply to this organism.
Only part of this genome's gene assignments is listed here.
Class: Metabolism > Amino acid metabolism

Proline biosynthesis, glutamate => proline (module M00015, complete in this genome):
Step 1: L-Glutamate => L-Glutamyl 5-phosphate. ATP + L-Glutamate <=> ADP + L-Glutamyl 5-phosphate (R00239, EC 2.7.2.11). Catalysed by delta-1-pyrroline-5-carboxylate synthetase: P5CS (129797471).
Step 2: L-Glutamyl 5-phosphate => L-Glutamate 5-semialdehyde. L-Glutamate 5-semialdehyde + Orthophosphate + NADP+ <=> L-Glutamyl 5-phosphate + NADPH + H+ (R03313, EC 1.2.1.41). Catalysed by delta-1-pyrroline-5-carboxylate synthetase: P5CS.
Step 3: L-Glutamate 5-semialdehyde <=> (S)-1-Pyrroline-5-carboxylate. L-Glutamate 5-semialdehyde <=> (S)-1-Pyrroline-5-carboxylate + H2O (R03314). Non-enzymatic.
Step 4: (S)-1-Pyrroline-5-carboxylate <=> L-Proline. Reaction R01251.

Proline degradation, proline => glutamate (module M00970, complete in this genome):
Step 1: L-Proline => (S)-1-Pyrroline-5-carboxylate. L-Proline + Quinone <=> (S)-1-Pyrroline-5-carboxylate + Hydroquinone (R01253, EC 1.5.5.2). Catalysed by proline dehydrogenase: slgA (129796994).
Step 2: (S)-1-Pyrroline-5-carboxylate <=> L-Glutamate 5-semialdehyde. L-Glutamate 5-semialdehyde <=> (S)-1-Pyrroline-5-carboxylate + H2O (R03314). Non-enzymatic.
Step 3: L-Glutamate 5-semialdehyde => L-Glutamate. L-Glutamate 5-semialdehyde + NADP+ + H2O <=> L-Glutamate + NADPH + H+ (R13148, EC 1.2.1.88). Catalysed by 1-pyrroline-5-carboxylate dehydrogenase: P5CDh1 (129793721).

Polyamine biosynthesis, arginine => agmatine => putrescine => spermidine (module M00133, partly present):
Step 1: L-Arginine => Agmatine. Reaction R00566.
Step 2: Agmatine => Putrescine. Reaction R01157.
Step 3: New starting compound: S-Adenosyl-L-methionine => S-Adenosylmethioninamine. S-Adenosyl-L-methionine + H+ <=> S-Adenosylmethioninamine + CO2 (R00178, EC 4.1.1.50). Catalysed by S-adenosylmethionine decarboxylase: SamDC (129796177).
Step 4: S-Adenosylmethioninamine + Putrescine => Spermidine. S-Adenosylmethioninamine + Putrescine <=> 5'-Methylthioadenosine + Spermidine (R01920, EC 2.5.1.16). Catalysed by spermidine synthase: SpdS (129796863).

Further reactions:
N4-Acetylaminobutanal => 4-Acetamidobutanoate. N4-Acetylaminobutanal + NAD+ + H2O <=> 4-Acetamidobutanoate + NADH + H+ (R05050, EC 1.2.1.3). Catalysed by aldehyde dehydrogenase family 7 member A1: Aldh7A1 (129789809).
L-Ornithine <=> L-Glutamate 5-semialdehyde. L-Ornithine + 2-Oxoglutarate <=> L-Glutamate 5-semialdehyde + L-Glutamate (R00667, EC 2.6.1.13). Catalysed by ornithine--oxo-acid transaminase: Oat (129795596).
L-Arginine => L-Ornithine. L-Arginine + H2O <=> L-Ornithine + Urea (R00551, EC 3.5.3.1). Catalysed by arginase: arg (129794925).
L-Arginine => L-Arginine phosphate. ATP + L-Arginine <=> ADP + L-Arginine phosphate (R00554, EC 2.7.3.3). Catalysed by arginine kinase: 129792397.
L-Arginine => N(omega)-Hydroxyarginine. L-Arginine + Oxygen + NADPH + H+ <=> N(omega)-Hydroxyarginine + NADP+ + H2O (R00558, EC 1.14.13.39). Catalysed by nitric-oxide synthase, brain: Nos (129788949).
N(omega)-Hydroxyarginine => Nitric oxide. NADPH + 2 N(omega)-Hydroxyarginine + 2 Oxygen + H+ <=> NADP+ + 2 Nitric oxide + 2 L-Citrulline + 2 H2O (R00111, EC 1.14.13.39). Catalysed by nitric-oxide synthase, brain: Nos.
4-Aminobutanoate => Homocarnosine. Homocarnosine + H2O <=> 4-Aminobutanoate + L-Histidine (R01992, EC 3.4.13.18). Catalysed by cytosolic nonspecific dipeptidase: Cndp2 (129792846).
4-Aminobutyraldehyde => 4-Aminobutanoate. 4-Aminobutyraldehyde + NADP+ + H2O <=> 4-Aminobutanoate + NADPH + H+ (R01986, EC 1.2.1.3). Catalysed by aldehyde dehydrogenase family 7 member A1: Aldh7A1.
4-Aminobutyraldehyde => 4-Aminobutanoate. 4-Aminobutyraldehyde + NAD+ + H2O <=> 4-Aminobutanoate + NADH + H+ (R02549, EC 1.2.1.3). Catalysed by aldehyde dehydrogenase family 7 member A1: Aldh7A1.
Putrescine => N-Acetylputrescine. Acetyl-CoA + Putrescine <=> CoA + N-Acetylputrescine (R01154, EC 2.3.1.57). Catalysed by diamine N-acetyltransferase: 129786162.
S-Adenosylmethioninamine + Spermidine => Spermine. S-Adenosylmethioninamine + Spermidine <=> 5'-Methylthioadenosine + Spermine (R02869, EC 2.5.1.22). Catalysed by spermine synthase: Sms (129793297).
L-Glutamate 5-semialdehyde => L-Glutamate. L-Glutamate 5-semialdehyde + NAD+ + H2O <=> L-Glutamate + NADH + H+ (R00245, EC 1.2.1.88). Catalysed by 1-pyrroline-5-carboxylate dehydrogenase: P5CDh1.
(S)-1-Pyrroline-5-carboxylate => L-Glutamate. (S)-1-Pyrroline-5-carboxylate + NAD+ + 2 H2O <=> L-Glutamate + NADH + H+ (R00707, EC 1.2.1.88). Catalysed by 1-pyrroline-5-carboxylate dehydrogenase: P5CDh1.
L-Proline => Hydroxyproline. L-Proline + 2-Oxoglutarate + Oxygen <=> Hydroxyproline + Succinate + CO2 (R01252, EC 1.14.11.2). Catalysed by prolyl 4-hydroxylase: 129786942.
L-4-Hydroxyglutamate semialdehyde => L-erythro-4-Hydroxyglutamate. L-erythro-4-Hydroxyglutamate + NADH + H+ <=> L-4-Hydroxyglutamate semialdehyde + NAD+ + H2O (R05051, EC 1.2.1.88). Catalysed by 1-pyrroline-5-carboxylate dehydrogenase: P5CDh1.
L-erythro-4-Hydroxyglutamate => (4R)-4-Hydroxy-2-oxoglutarate. L-erythro-4-Hydroxyglutamate + 2-Oxoglutarate <=> (4R)-4-Hydroxy-2-oxoglutarate + L-Glutamate (R05052, EC 2.6.1.1). Catalysed by aspartate aminotransferase, mitochondrial: 129789687.
L-1-Pyrroline-3-hydroxy-5-carboxylate => L-erythro-4-Hydroxyglutamate. L-1-Pyrroline-3-hydroxy-5-carboxylate + NAD+ + 2 H2O <=> L-erythro-4-Hydroxyglutamate + NADH + H+ (R04444, EC 1.2.1.88). Catalysed by 1-pyrroline-5-carboxylate dehydrogenase: P5CDh1.
L-1-Pyrroline-3-hydroxy-5-carboxylate => L-erythro-4-Hydroxyglutamate. L-1-Pyrroline-3-hydroxy-5-carboxylate + NADP+ + 2 H2O <=> L-erythro-4-Hydroxyglutamate + NADPH + H+ (R04445, EC 1.2.1.88). Catalysed by 1-pyrroline-5-carboxylate dehydrogenase: P5CDh1.
D-Proline => 1-Pyrroline-2-carboxylate. D-Proline + Oxygen <=> 1-Pyrroline-2-carboxylate + Hydrogen peroxide (R02894, EC 1.4.3.3). Catalysed by D-amino-acid oxidase: Daao2 (129797643).
Peptide => L-Proline. Peptide + H2O <=> L-Proline + Peptide (R00135, EC 3.4.11.5). Catalysed by cytosol aminopeptidase: 129788490, 129793026, 129794512.

Modules complete in this genome:
Polyamine biosynthesis, arginine => ornithine => putrescine (M00134)
Proline biosynthesis, glutamate => proline (M00015)
Proline degradation, proline => glutamate (M00970)
Proline metabolism (M00972)
